A KEGG organism pathway
Organism: Methanobacterium formicicum BRM9 (Prokaryotes > Archaea > Methanobacteriota > Methanobacterium)
Projected from a reference pathway through KEGG orthologs, so not all of it need apply to this organism.

Reaction sequence 1 (genes listed for only part of it):
Step 1: Acetyl-CoA <=> Acetoacetyl-CoA. 2 Acetyl-CoA <=> CoA + Acetoacetyl-CoA (R00238, EC 2.3.1.9). Catalysed by acetyl-CoA C-acetyltransferase: BRM9_1452.
Step 2: Acetoacetyl-CoA + Acetyl-CoA => (S)-3-Hydroxy-3-methylglutaryl-CoA. (S)-3-Hydroxy-3-methylglutaryl-CoA + CoA <=> Acetyl-CoA + H2O + Acetoacetyl-CoA (R01978, EC 2.3.3.10). Catalysed by hydroxymethylglutaryl-CoA synthase: BRM9_1451.
Step 3: (S)-3-Hydroxy-3-methylglutaryl-CoA => (R)-Mevalonate. (R)-Mevalonate + CoA + 2 NADP+ <=> (S)-3-Hydroxy-3-methylglutaryl-CoA + 2 NADPH + 2 H+ (R02082, EC 1.1.1.34). Catalysed by hydroxymethylglutaryl-CoA reductase (NADPH): hmgA (BRM9_0582).
Step 4: (R)-Mevalonate => (R)-5-Phosphomevalonate. ATP + (R)-Mevalonate <=> ADP + (R)-5-Phosphomevalonate (R02245, EC 2.7.1.36). Catalysed by mevalonate kinase: mvk (BRM9_0363).
Step 5: (R)-5-Phosphomevalonate => trans-Anhydromevalonate 5-phosphate. (R)-5-Phosphomevalonate <=> trans-Anhydromevalonate 5-phosphate + H2O (R12894, EC 4.2.1.182). Catalysed by phosphomecalonate degydratase small subunit: BRM9_0139; phosphomecalonate degydratase large subunit: BRM9_0006.
Step 6: trans-Anhydromevalonate 5-phosphate => Isopentenyl phosphate. trans-Anhydromevalonate 5-phosphate <=> Isopentenyl phosphate + CO2 (R12895, EC 4.1.1.126). Catalysed by flavin prenyltransferase: ubiX (BRM9_1091); anhydromevalonate phosphate decarboxylase: BRM9_2286.
Step 7: From the product of step 3: (R)-Mevalonate => (R)-Mevalonate 3-phosphate. Reaction R10779. No gene is listed for this step.
Step 8: (R)-Mevalonate 3-phosphate => (R)-Mevalonate 3,5-bisphosphate. Reaction R10780. No gene is listed for this step.
Step 9: (R)-Mevalonate 3,5-bisphosphate => Isopentenyl phosphate. Reaction R10781. No gene is listed for this step.
Step 10: Isopentenyl phosphate => Isopentenyl diphosphate. ATP + Isopentenyl phosphate <=> ADP + Isopentenyl diphosphate (R10093, EC 2.7.4.26). Catalysed by isopentenyl phosphate kinase: BRM9_0362.
Step 11: Isopentenyl diphosphate <=> Dimethylallyl diphosphate (R01123, EC 5.3.3.2). Catalysed by isopentenyl-diphosphate Delta-isomerase: fni (BRM9_0361).

Reaction sequence 2:
Step 1: Dimethylallyl diphosphate + Isopentenyl diphosphate => Geranyl diphosphate. Dimethylallyl diphosphate + Isopentenyl diphosphate <=> Diphosphate + Geranyl diphosphate (R01658, EC 2.5.1.1). Catalysed by geranylgeranyl diphosphate synthase, type I: idsA (BRM9_0359).
Step 2: Geranyl diphosphate + Isopentenyl diphosphate => trans,trans-Farnesyl diphosphate. Geranyl diphosphate + Isopentenyl diphosphate <=> Diphosphate + trans,trans-Farnesyl diphosphate (R02003, EC 2.5.1.10). Catalysed by geranylgeranyl diphosphate synthase, type I: idsA.
Step 3: trans,trans-Farnesyl diphosphate + Isopentenyl diphosphate => Geranylgeranyl diphosphate. trans,trans-Farnesyl diphosphate + Isopentenyl diphosphate <=> Diphosphate + Geranylgeranyl diphosphate (R02061, EC 2.5.1.29). Catalysed by geranylgeranyl diphosphate synthase, type I: idsA.

Further reactions:
  Geranylgeranyl diphosphate => tritrans,heptacis-Undecaprenyl diphosphate. Geranylgeranyl diphosphate + 7 Isopentenyl diphosphate <=> 7 Diphosphate + tritrans,heptacis-Undecaprenyl diphosphate (R09730, EC 2.5.1.89). Catalysed by tritrans,polycis-undecaprenyl-diphosphate synthase [geranylgeranyl-diphosphate specific]: uppS (BRM9_1627).

This pathway is Terpenoid backbone biosynthesis - Methanobacterium formicicum BRM9.
KEGG pathway mfc00900
Class: Metabolism > Metabolism of terpenoids and polyketides

Terpenoids, also known as isoprenoids, are a large class of natural products consisting of isoprene (C5) units. There are two biosynthetic pathways, the mevalonate pathway and the non-mevalonate pathway or the MEP/DOXP pathway, for the terpenoid building blocks: isopentenyl diphosphate (IPP) and dimethylallyl diphosphate (DMAPP). The action of prenyltransferases then generates higher-order building blocks: geranyl diphosphate (GPP), farsenyl diphosphate (FPP), and geranylgeranyl diphosphate (GGPP), which are the precursors of monoterpenoids (C10), sesquiterpenoids (C15), and diterpenoids (C20), respectively. Condensation of these building blocks gives rise to the precursors of sterols (C30) and carotenoids (C40). The MEP/DOXP pathway is absent in higher animals and fungi, but in green plants the MEP/DOXP and mevalonate pathways co-exist in separate cellular compartments. The MEP/DOXP pathway, operating in the plastids, is responsible for the formation of essential oil monoterpenes and linalyl acetate, some sesquiterpenes, diterpenes, and carotenoids and phytol. The mevalonate pathway, operating in the cytosol, gives rise to triterpenes, sterols, and most sesquiterpenes.

Modules complete in this genome:
  C10-C20 isoprenoid biosynthesis, bacteria (M00364)
  C10-C20 isoprenoid biosynthesis, archaea (M00365)
  C5 isoprenoid biosynthesis, mevalonate pathway, archaea (M00849)
